Protein lipoylation via endogenous pathway in Nonomuraea rubra

Class: Protein modification. Proteins placed by automatic annotation (unreviewed entries).

Sub-pathway: protein N(6)-(lipoyl)lysine from octanoyl-[acyl-carrier-protein]
Step 1 of 2: lipoyl(octanoyl) transferase (EC 2.3.1.181). Genes: lipB (HD593_007834, A0A7X0P0V5), lipB (HD593_010854, A0A7X0P6A3)
  octanoyl-[ACP] + L-lysyl-[protein] = N(6)-octanoyl-L-lysyl-[protein] + holo-[ACP] + H(+) [RHEA:17665]
Step 2 of 2: lipoyl synthase (EC 2.8.1.8). Genes: lipA (HD593_007836, A0A7X0P116)
  [[Fe-S] cluster scaffold protein carrying a second [4Fe-4S](2+) cluster] + N(6)-octanoyl-L-lysyl-[protein] + 2 oxidized [2Fe-2S]-[ferredoxin] + 2 S-adenosyl-L-methionine + 4 H(+) = [[Fe-S] cluster scaffold protein] + N(6)-[(R)-dihydrolipoyl]-L-lysyl-[protein] + 4 Fe(3+) + 2 hydrogen sulfide + 2 5'-deoxyadenosine + 2 L-methionine + 2 reduced [2Fe-2S]-[ferredoxin] [RHEA:16585]
